# ACOT9
Organism: Homo sapiens
Evidence: text mining, prediction, high-throughput screens or automatic expansion of pathway diagrams; not curated as such by hand
Identifier: Q9Y305
Protein name: Acyl-coenzyme A thioesterase 9, mitochondrial

Text-mined or predicted regulation:
Transcription factors without a cited paper, each regulates transcription of ACOT9: CTCF, E2F4, FOXA1, GATA3, HNF4A, STAT1, TFAP2C [PAZAR, DoRothEA confidence D]; NFYB, SATB1, ZZZ3 [ReMap, DoRothEA confidence D]